Photosynthesis > photophosphorylation > cytochrome b6/f complex > assembly > CCS cytochrome f/c6 maturation system (system II) > assembly factor (Ccs1/CcsB)
Brassica oleracea, MapMan bin assignment (PLAZA 5.0)

Identifier: 1.1.2.9.2.2
Parent bin: Photosynthesis > photophosphorylation > cytochrome b6/f complex > assembly > CCS cytochrome f/c6 maturation system (system II)

Genes assigned to this bin (1):
- BolC8t47226H
